Clusters of the STRING functional association network
Organism: Nematostella vectensis

Mixed, incl. N-terminal protein amino acid acetylation, and Acetyltransferase (GNAT) family: v1g238091, v1g238651, v1g83728, v1g160099, v1g239468, v1g89885, v1g95883, v1g203248, v1g203328, v1g241592, v1g204737, v1g234790, v1g107042, v1g213075, v1g120217, v1g213078, v1g230324, v1g214789, v1g47987, v1g51069, v1g216413, v1g129498, v1g217336, v1g233638, v1g135323, v1g138156, v1g220470, v1g221848, v1g145251, v1g148799, v1g223943, v1g156819
N-terminal protein amino acid acetylation, and Acetyltransferase (GNAT) family: v1g238091, v1g238651, v1g160099, v1g239468, v1g89885, v1g203248, v1g203328, v1g241592, v1g204737, v1g107042, v1g213075, v1g120217, v1g213078, v1g230324, v1g214789, v1g216413, v1g129498, v1g217336, v1g233638, v1g135323, v1g138156, v1g220470, v1g221848, v1g145251, v1g148799, v1g223943
N-terminal protein amino acid acetylation, and Acetyltransferase (GNAT) family: v1g238091, v1g238651, v1g239468, v1g89885, v1g203328, v1g241592, v1g204737, v1g107042, v1g213075, v1g120217, v1g213078, v1g230324, v1g214789, v1g129498, v1g217336, v1g233638, v1g135323, v1g138156, v1g148799, v1g223943
N-terminal protein acetyltransferase complex, and Acetyltransferase (GNAT) family: v1g238091, v1g238651, v1g89885, v1g241592, v1g204737, v1g107042, v1g213075, v1g120217, v1g213078, v1g230324, v1g129498, v1g233638, v1g135323, v1g138156, v1g148799
N-terminal protein acetyltransferase complex, and peptide-serine-N-acetyltransferase activity: v1g238091, v1g238651, v1g89885, v1g107042, v1g230324, v1g129498, v1g233638, v1g135323, v1g138156, v1g148799
NatA complex, and Nascent polypeptide-associated complex subunit alpha-like, UBA domain: v1g89885, v1g107042, v1g230324, v1g129498, v1g135323
Mixed, incl. Serine hydrolase, and Regulation of ERAD pathway: v1g83728, v1g95883, v1g234790, v1g47987, v1g51069, v1g156819
Mostly uncharacterized, incl. WD repeat-containing and planar cell polarity effector protein Fritz, and Deubiquitinating enzyme MINDY-3/4: v1g80021, v1g238568, v1g85928, v1g199494, v1g239786, v1g45938, v1g242253, v1g103463, v1g56679, v1g106779, v1g243709, v1g243925, v1g112977, v1g244261, v1g244395, v1g233040, v1g212370, v1g170908, v1g215857, v1g215860, v1g128615, v1g173470, v1g130701, v1g217093, v1g219434, v1g139262, v1g248344, v1g222324, v1g149635, v1g8818, v1g9909
Mostly uncharacterized, incl. WD repeat-containing and planar cell polarity effector protein Fritz, and Deubiquitinating enzyme MINDY-3/4: v1g80021, v1g238568, v1g85928, v1g199494, v1g239786, v1g45938, v1g242253, v1g103463, v1g106779, v1g243709, v1g243925, v1g112977, v1g244261, v1g244395, v1g233040, v1g170908, v1g215857, v1g215860, v1g128615, v1g173470, v1g217093, v1g219434, v1g248344, v1g149635, v1g8818, v1g9909
Mixed, incl. WD repeat-containing and planar cell polarity effector protein Fritz, and Deubiquitinating enzyme MINDY-3/4: v1g80021, v1g238568, v1g85928, v1g199494, v1g45938, v1g103463, v1g106779, v1g243925, v1g112977, v1g244395, v1g233040, v1g170908, v1g215857, v1g128615, v1g173470, v1g217093, v1g219434, v1g248344, v1g149635, v1g8818, v1g9909
Mixed, incl. WD repeat-containing and planar cell polarity effector protein Fritz, and Deubiquitinating enzyme MINDY-3/4: v1g80021, v1g238568, v1g85928, v1g106779, v1g243925, v1g112977, v1g244395, v1g233040, v1g170908, v1g128615, v1g173470, v1g217093, v1g219434, v1g248344, v1g149635, v1g8818
Mixed, incl. WD repeat-containing and planar cell polarity effector protein Fritz, and Regulation of vesicle fusion: v1g80021, v1g238568, v1g85928, v1g106779, v1g243925, v1g244395, v1g170908, v1g219434, v1g248344, v1g149635, v1g8818
WD repeat-containing and planar cell polarity effector protein Fritz, and Regulation of vesicle fusion: v1g85928, v1g106779, v1g244395, v1g170908, v1g149635, v1g8818
Mixed, incl. BLOC complex, and BEACH domain: v1g158478, v1g238168, v1g197075, v1g81756, v1g178063, v1g238375, v1g83019, v1g84626, v1g198562, v1g88277, v1g239748, v1g239805, v1g39436, v1g240129, v1g92549, v1g201821, v1g201836, v1g202054, v1g202639, v1g240915, v1g164044, v1g241541, v1g241621, bloc1s2, v1g103134, v1g103051, v1g28808, v1g229311, v1g185528, v1g242792, v1g207240, v1g207988, v1g243698, v1g208977, v1g243956, v1g112425, v1g244377, v1g244634, v1g233178, v1g117612, v1g245242, v1g118361, v1g121461, v1g121514, v1g230546, v1g215046, bloc1s5, v1g127814, v1g10881, v1g248510
Mixed, incl. BLOC complex, and BORC complex: v1g158478, v1g238168, v1g197075, v1g178063, v1g238375, v1g83019, v1g84626, v1g239748, v1g239805, v1g39436, v1g240129, v1g92549, v1g201821, v1g201836, v1g202054, v1g202639, v1g240915, v1g164044, v1g241621, bloc1s2, v1g207240, v1g207988, v1g243698, v1g208977, v1g112425, v1g244377, v1g233178, v1g117612, v1g118361, v1g121461, v1g121514, v1g230546, v1g215046, bloc1s5, v1g248510
BLOC complex, and BORC complex: v1g238168, v1g197075, v1g178063, v1g84626, v1g239748, v1g239805, v1g39436, v1g240129, v1g240915, v1g164044, v1g241621, bloc1s2, v1g207988, v1g243698, v1g244377, v1g233178, v1g117612, v1g230546, v1g215046, bloc1s5, v1g248510
BLOC complex, and BORC complex: v1g197075, v1g84626, v1g239748, v1g239805, v1g240915, v1g164044, v1g241621, bloc1s2, v1g207988, v1g243698, v1g244377, v1g233178, v1g117612, v1g215046, bloc1s5, v1g248510
BLOC complex: v1g197075, v1g239748, v1g239805, v1g240915, v1g164044, bloc1s2, v1g244377, v1g117612, v1g215046, bloc1s5, v1g248510
BLOC-1 complex: v1g239748, v1g239805, v1g164044, bloc1s2, v1g215046, v1g248510
Mixed, incl. Protein of unknown function DUF829, TMEM53, and Aspartyl/Asparaginyl beta-hydroxylase: v1g158478, v1g238375, v1g83019, v1g92549, v1g201836, v1g202054, v1g202639, v1g207240, v1g208977, v1g112425, v1g118361, v1g121461, v1g121514
Mixed, incl. Aspartyl/Asparaginyl beta-hydroxylase, and Protein of unknown function DUF829, TMEM53: v1g202639, v1g208977, v1g112425, v1g118361, v1g121461, v1g121514
rRNA (guanine-N7)-methylation, and DNA methylase, N-6 adenine-specific, conserved site: v1g80846, v1g161519, v1g187131, v1g235894, v1g236029
Mixed, incl. BEACH domain, and Mammalian uncoordinated homology 13, domain 2: v1g81756, v1g198562, v1g88277, v1g241541, v1g103134, v1g103051, v1g28808, v1g229311, v1g185528, v1g242792, v1g243956, v1g244634, v1g245242, v1g127814, v1g10881
BEACH domain, and Mammalian uncoordinated homology 13, domain 2: v1g81756, v1g198562, v1g88277, v1g103051, v1g28808, v1g245242, v1g10881
Mixed, incl. Neurobeachin, beta-propeller domain, and Glycosyl transferases group 1: v1g241541, v1g103134, v1g229311, v1g185528, v1g243956, v1g244634
Mostly uncharacterized, incl. LIS1 homology motif, and Protein adenylyltransferase SelO: v1g196963, v1g81963, v1g197260, v1g236357, v1g238595, v1g231898, v1g85495, v1g179589, v1g86363, v1g179901, v1g239510, v1g162089, v1g181446, v1g162447, v1g181729, v1g202288, v1g182503, v1g232331, v1g236699, v1g241397, v1g98340, v1g183725, v1g99242, v1g242096, v1g184411, v1g206185, v1g242699, v1g108300, v1g235153, v1g110754, v1g114551, v1g244592, v1g169537, v1g212045, v1g245185, v1g120525, v1g120503, v1g245929, v1g246028, v1g122926, v1g246319, v1g246530, v1g247509, v1g132366, v1g132899, v1g193980, v1g247787, v1g135676, v1g194411, v1g136802, v1g219064, v1g248025, v1g219682, v1g139284, v1g221452, v1g147313, v1g64082, v1g153354, v1g154593, v1g225263
Mixed, incl. Protein adenylyltransferase SelO, and Yip1 domain: v1g196963, v1g81963, v1g236357, v1g85495, v1g86363, v1g179901, v1g239510, v1g181446, v1g181729, v1g202288, v1g182503, v1g232331, v1g98340, v1g99242, v1g184411, v1g206185, v1g242699, v1g108300, v1g235153, v1g110754, v1g114551, v1g169537, v1g212045, v1g245185, v1g245929, v1g246319, v1g246530, v1g247509, v1g132366, v1g193980, v1g136802, v1g219064, v1g248025, v1g139284, v1g64082, v1g153354, v1g225263
Mixed, incl. Yip1 domain, and SNARE associated Golgi protein: v1g196963, v1g236357, v1g85495, v1g179901, v1g181446, v1g181729, v1g182503, v1g232331, v1g99242, v1g184411, v1g206185, v1g242699, v1g110754, v1g169537, v1g245185, v1g246319, v1g246530, v1g136802, v1g219064
Mixed, incl. Yip1 domain, and PRA1 family protein: v1g85495, v1g181446, v1g182503, v1g99242, v1g184411, v1g206185, v1g110754, v1g169537, v1g246319, v1g246530, v1g136802
Yip1 domain, and PRA1 family protein: v1g181446, v1g99242, v1g184411, v1g206185, v1g110754
Yip1 domain, and Golgi medial cisterna: v1g85495, v1g182503, v1g169537, v1g246530, v1g136802
SNARE associated Golgi protein, and Oligosaccharide biosynthetic process: v1g236357, v1g179901, v1g181729, v1g232331, v1g242699, v1g245185
Mixed, incl. Protein adenylyltransferase SelO, and Rdx family: v1g81963, v1g86363, v1g239510, v1g202288, v1g98340, v1g108300, v1g235153, v1g114551, v1g212045, v1g245929, v1g247509, v1g132366, v1g193980, v1g248025, v1g139284, v1g64082, v1g153354, v1g225263
Protein adenylyltransferase SelO, and Rdx family: v1g81963, v1g98340, v1g108300, v1g114551, v1g245929, v1g132366, v1g139284, v1g64082, v1g153354, v1g225263
Rdx family, and Synthesis of Prostaglandins (PG) and Thromboxanes (TX): v1g98340, v1g108300, v1g114551, v1g245929, v1g139284
Selenocysteine synthesis, and Protein KTI12/L-seryl-tRNA(Sec) kinase: v1g86363, v1g239510, v1g235153, v1g212045, v1g193980
Peptidyl-diphthamide metabolic process: v1g83583, dph2, v1g246077, dph1, v1g136525, v1g219543
Mixed, incl. CRA domain, and GID complex: v1g197260, v1g238595, v1g231898, v1g179589, v1g162089, v1g162447, v1g236699, v1g241397, v1g183725, v1g242096, v1g244592, v1g120525, v1g120503, v1g246028, v1g122926, v1g132899, v1g247787, v1g135676, v1g194411, v1g219682, v1g221452, v1g147313, v1g154593
Mixed, incl. CRA domain, and GID complex: v1g238595, v1g179589, v1g162089, v1g162447, v1g236699, v1g183725, v1g242096, v1g244592, v1g120525, v1g120503, v1g122926, v1g132899, v1g247787, v1g135676, v1g194411, v1g219682, v1g147313, v1g154593
CRA domain, and GID complex: v1g238595, v1g162089, v1g183725, v1g242096, v1g244592, v1g247787, v1g135676, v1g194411, v1g219682, v1g147313, v1g154593
